Organism: Salipaludibacillus keqinensis. Proteins placed by automatic annotation (unreviewed entries).

Sub-pathway: 2-amino-4-hydroxy-6-hydroxymethyl-7,8-dihydropteridine diphosphate from 7,8-dihydroneopterin triphosphate
Step 3 of 4: dihydroneopterin aldolase (EC 4.1.2.25). Genes: folB (CR194_19795, A0A323TAF7)
  7,8-dihydroneopterin = 6-hydroxymethyl-7,8-dihydropterin + glycolaldehyde [RHEA:10540]
Step 4 of 4: 2-amino-4-hydroxy-6-hydroxymethyldihydropteridine diphosphokinase (EC 2.7.6.3). Genes: folK (CR194_19800, A0A323TQJ3)
  6-hydroxymethyl-7,8-dihydropterin + ATP = (7,8-dihydropterin-6-yl)methyl diphosphate + AMP + H(+) [RHEA:11412]

Sub-pathway: 7,8-dihydrofolate from 2-amino-4-hydroxy-6-hydroxymethyl-7,8-dihydropteridine diphosphate and 4-aminobenzoate
Step 1 of 2: dihydropteroate synthase (EC 2.5.1.15). Genes: folP (CR194_19790, A0A323TG97)
  (7,8-dihydropterin-6-yl)methyl diphosphate + 4-aminobenzoate = 7,8-dihydropteroate + diphosphate [RHEA:19949]

Sub-pathway: 5,6,7,8-tetrahydrofolate from 7,8-dihydrofolate
Step 1 of 1: dihydrofolate reductase (EC 1.5.1.3). Genes: CR194_14800 (A0A323TH54)
  (6S)-5,6,7,8-tetrahydrofolate + NADP(+) = 7,8-dihydrofolate + NADPH + H(+) [RHEA:15009]

Pathway: tetrahydrofolate biosynthesis (cofactor biosynthesis) in Salipaludibacillus keqinensis.
